Organism: Lonicera japonica
Source: MapMan bin assignment (PLAZA 5.0)

Genes assigned to this bin (1):
- Lj4A921G25

MapMan bin: DNA damage response > homologous recombination repair (HR) > BRCC DNA-damage response complex > component RAD51
Identifier: 14.3.2.4
Parent bin: DNA damage response > homologous recombination repair (HR) > BRCC DNA-damage response complex
